MARK4: predicted functional interactions
Reactome functional interaction network. Organism: Homo sapiens.

MARK4 has a predicted functional interaction (classifier score) with ARHGEF2 (0.91), CDC42 (0.93), MAP2 (0.93), MAP4 (0.93), MARK3 (0.95), PARD6G (0.90), PRKAA1 (0.95), PRKCI (0.91), USP9X (0.91).